A KEGG organism pathway
Organism: Isoalcanivorax pacificus (Prokaryotes > Bacteria > other Gammaproteobacteria > Isoalcanivorax)
Derived from the reference map by orthology, which does not show that the pathway is active here.

Reaction sequence 1
1) L-Valine <=> 3-Methyl-2-oxobutanoic acid. L-Valine + 2-Oxoglutarate <=> 3-Methyl-2-oxobutanoic acid + L-Glutamate (R01214, EC 2.6.1.42). Catalysed by branched-chain amino acid aminotransferase: S7S_02245.
2) 3-Methyl-2-oxobutanoic acid => 2-Dehydropantoate. 5,10-Methylenetetrahydrofolate + 3-Methyl-2-oxobutanoic acid + H2O <=> Tetrahydrofolate + 2-Dehydropantoate (R01226, EC 2.1.2.11). Catalysed by 3-methyl-2-oxobutanoate hydroxymethyltransferase: S7S_15945, S7S_17140.
3) 2-Dehydropantoate <=> (R)-Pantoate. (R)-Pantoate + NADP+ <=> 2-Dehydropantoate + NADPH + H+ (R02472, EC 1.1.1.169). Catalysed by 2-dehydropantoate 2-reductase: S7S_06885, S7S_05020.
4) New starting compound: L-Aspartate => beta-Alanine. L-Aspartate <=> beta-Alanine + CO2 (R00489, EC 4.1.1.11). Catalysed by aspartate 1-decarboxylase: S7S_15955.
5) (R)-Pantoate + beta-Alanine => Pantothenate. ATP + (R)-Pantoate + beta-Alanine <=> AMP + Diphosphate + Pantothenate (R02473, EC 6.3.2.1). Catalysed by pantoate--beta-alanine ligase: S7S_15950.

Reaction sequence 2
1) Pantothenate => D-4'-Phosphopantothenate. ATP + Pantothenate <=> ADP + D-4'-Phosphopantothenate (R03018, EC 2.7.1.33). Catalysed by type III pantothenate kinase: S7S_02760.
2) D-4'-Phosphopantothenate => (R)-4'-Phosphopantothenoyl-L-cysteine. CTP + D-4'-Phosphopantothenate + L-Cysteine <=> CMP + Diphosphate + (R)-4'-Phosphopantothenoyl-L-cysteine (R04231, EC 6.3.2.5). Catalysed by phosphopantothenoylcysteine decarboxylase / phosphopantothenate---cysteine ligase: S7S_00410.
3) (R)-4'-Phosphopantothenoyl-L-cysteine => Pantetheine 4'-phosphate. (R)-4'-Phosphopantothenoyl-L-cysteine <=> Pantetheine 4'-phosphate + CO2 (R03269, EC 4.1.1.36). Catalysed by phosphopantothenoylcysteine decarboxylase / phosphopantothenate---cysteine ligase: S7S_00410.
4) Pantetheine 4'-phosphate <=> Dephospho-CoA. ATP + Pantetheine 4'-phosphate <=> Diphosphate + Dephospho-CoA (R03035, EC 2.7.7.3). Catalysed by pantetheine-phosphate adenylyltransferase: S7S_00540.
5) Dephospho-CoA => CoA. ATP + Dephospho-CoA <=> ADP + CoA (R00130, EC 2.7.1.24). Catalysed by dephospho-CoA kinase: S7S_04880.

Further reactions
Pantetheine 4'-phosphate <=> Dephospho-CoA. Dephospho-CoA + H2O <=> Pantetheine 4'-phosphate + AMP (R03036, EC 3.6.1.9). Catalysed by nucleoside triphosphate diphosphatase: S7S_12345.
CoA + Apo-[acyl-carrier protein] => Acyl-carrier protein + Adenosine 3',5'-bisphosphate. CoA + Apo-[acyl-carrier protein] <=> Adenosine 3',5'-bisphosphate + Acyl-carrier protein (R01625, EC 2.7.8.7, 2.7.8.-). Catalysed by holo-[acyl-carrier protein] synthase: S7S_12370; 4'-phosphopantetheinyl transferase: S7S_05295.
Acyl-carrier protein => Pantetheine 4'-phosphate + Apo-[acyl-carrier protein]. Acyl-carrier protein + H2O <=> Pantetheine 4'-phosphate + Apo-[acyl-carrier protein] (R01623, EC 3.1.4.14). Catalysed by acyl carrier protein phosphodiesterase: S7S_16915.
Pyruvate => (S)-2-Acetolactate. (S)-2-Acetolactate + CO2 <=> 2 Pyruvate (R00226, EC 2.2.1.6). Catalysed by acetolactate synthase I/II/III large subunit: S7S_03315, S7S_05840; acetolactate synthase I/III small subunit: ilvH (S7S_03320).
(S)-2-Acetolactate => (R)-2,3-Dihydroxy-3-methylbutanoate. (R)-2,3-Dihydroxy-3-methylbutanoate + NADP+ <=> (S)-2-Acetolactate + NADPH + H+ (R04439, EC 1.1.1.86). Catalysed by ketol-acid reductoisomerase: S7S_03465.
(R)-2,3-Dihydroxy-3-methylbutanoate => 3-Methyl-2-oxobutanoic acid. (R)-2,3-Dihydroxy-3-methylbutanoate <=> 3-Methyl-2-oxobutanoic acid + H2O (R04441, EC 4.2.1.9). Catalysed by dihydroxy-acid dehydratase: S7S_02215.
Pantetheine => Pantetheine 4'-phosphate. ATP + Pantetheine <=> ADP + Pantetheine 4'-phosphate (R02971, EC 2.7.1.33). Catalysed by type III pantothenate kinase: S7S_02760.
N-((R)-Pantothenoyl)-L-cysteine => (R)-4'-Phosphopantothenoyl-L-cysteine. ATP + N-((R)-Pantothenoyl)-L-cysteine <=> ADP + (R)-4'-Phosphopantothenoyl-L-cysteine (R04391, EC 2.7.1.33). Catalysed by type III pantothenate kinase: S7S_02760.

The pathway described above: Pantothenate and CoA biosynthesis - Isoalcanivorax pacificus
KEGG pathway apac00770
Class: Metabolism > Metabolism of cofactors and vitamins

Modules complete in this genome
Valine/isoleucine biosynthesis, pyruvate => valine / 2-oxobutanoate => isoleucine (M00019)
Pantothenate biosynthesis, valine/L-aspartate => pantothenate (M00119)
Coenzyme A biosynthesis, pantothenate => CoA (M00120)
